Organism: Chenopodium quinoa
Source: MapMan bin assignment (PLAZA 5.0)

Component MCM2 (2):
LOC110692114, AUR62042521

Component MCM3 (2):
- LOC110728599 (DNA replication licensing factor MCM3 homolog 2-like)
- LOC110690555 (DNA replication licensing factor MCM3 homolog 2-like)

Component MCM4 (2):
- AUR62010429
- LOC110705144 (DNA replication licensing factor MCM4-like)

Component MCM5 (2):
AUR62011272, AUR62042026

Component MCM6 (2):
- LOC110683255 (DNA replication licensing factor MCM6-like)
- LOC110711441 (DNA replication licensing factor MCM6-like)

Component MCM7 (2):
LOC110734304, LOC110733051

Associated component ETG1 (2):
- AUR62031489
- AUR62012360

Associated component BICE1 (4):
LOC110700678, LOC110737118, AUR62021582, AUR62004920

MapMan bin: Cell cycle organisation > DNA replication > preinitiation > MCM replicative DNA helicase complex
Identifier: 13.2.1.2
Parent bin: Cell cycle organisation > DNA replication > preinitiation
Child terms with annotated genes: Cell cycle organisation > DNA replication > preinitiation > MCM replicative DNA helicase complex > component MCM2 (2); Cell cycle organisation > DNA replication > preinitiation > MCM replicative DNA helicase complex > component MCM3 (2); Cell cycle organisation > DNA replication > preinitiation > MCM replicative DNA helicase complex > component MCM4 (2); Cell cycle organisation > DNA replication > preinitiation > MCM replicative DNA helicase complex > component MCM5 (2); Cell cycle organisation > DNA replication > preinitiation > MCM replicative DNA helicase complex > component MCM6 (2); Cell cycle organisation > DNA replication > preinitiation > MCM replicative DNA helicase complex > component MCM7 (2); Cell cycle organisation > DNA replication > preinitiation > MCM replicative DNA helicase complex > associated component ETG1 (2); Cell cycle organisation > DNA replication > preinitiation > MCM replicative DNA helicase complex > associated component BICE1 (4)
